Selenocysteinyl-tRNA(Sec) biosynthesis in Oceanococcus atlanticus

Class: Aminoacyl-tRNA biosynthesis. Proteins placed by automatic annotation (unreviewed entries).

Sub-pathway: L-seryl-tRNA(Sec) from L-serine and tRNA(Sec)
Step 1 of 1: serine--tRNA ligase (EC 6.1.1.11). Genes: serS (ATO7_01060, A0A1Y1SGH3)
  tRNA(Ser) + L-serine + ATP = L-seryl-tRNA(Ser) + AMP + diphosphate + H(+) [RHEA:12292]
  tRNA(Sec) + L-serine + ATP = L-seryl-tRNA(Sec) + AMP + diphosphate + H(+) [RHEA:42580]
